One carbon pool by folate - Alkalibacter rhizosphaerae
KEGG pathway alka00670
Organism: Alkalibacter rhizosphaerae (Prokaryotes > Bacteria > Clostridia > Alkalibacter)
Projected from a reference pathway through KEGG orthologs, so not all of it need apply to this organism.
Class: Metabolism > Metabolism of cofactors and vitamins

C1-unit interconversion, prokaryotes (module M00140, complete in this genome)
(1) Tetrahydrofolate <=> 5,10-Methylenetetrahydrofolate. 5,10-Methylenetetrahydrofolate + Glycine + H2O <=> Tetrahydrofolate + L-Serine (R00945, EC 2.1.2.1). Catalysed by glycine hydroxymethyltransferase: J0B03_00910.
(2) 5,10-Methylenetetrahydrofolate <=> 5,10-Methenyltetrahydrofolate. 5,10-Methylenetetrahydrofolate + NADP+ <=> 5,10-Methenyltetrahydrofolate + NADPH (R01220, EC 1.5.1.5). Catalysed by methylenetetrahydrofolate dehydrogenase (NADP+) / methenyltetrahydrofolate cyclohydrolase: J0B03_11325.
(3) 5,10-Methenyltetrahydrofolate <=> 10-Formyltetrahydrofolate. 5,10-Methenyltetrahydrofolate + H2O <=> 10-Formyltetrahydrofolate + H+ (R01655, EC 3.5.4.9). Catalysed by methylenetetrahydrofolate dehydrogenase (NADP+) / methenyltetrahydrofolate cyclohydrolase: J0B03_11325; methenyltetrahydrofolate cyclohydrolase: J0B03_11320.
(4) 10-Formyltetrahydrofolate <=> Tetrahydrofolate. Tetrahydrofolate + Formate + ATP <=> ADP + Orthophosphate + 10-Formyltetrahydrofolate (R00943, EC 6.3.4.3). Catalysed by formate--tetrahydrofolate ligase: J0B03_11315.

Further reactions
* 5-Methyltetrahydrofolate <=> Tetrahydrofolate. 5-Methyltetrahydrofolate + L-Homocysteine <=> Tetrahydrofolate + L-Methionine (R00946, EC 2.1.1.13). Catalysed by 5-methyltetrahydrofolate--homocysteine methyltransferase: J0B03_09370.
* Tetrahydrofolate <=> 5,10-Methylenetetrahydrofolate. [Protein]-S8-aminomethyldihydrolipoyllysine + Tetrahydrofolate <=> Dihydrolipoylprotein + 5,10-Methylenetetrahydrofolate + Ammonia (R04125, EC 2.1.2.10). Catalysed by glycine cleavage system T protein (aminomethyltransferase): J0B03_07460.
* Dihydrofolate <=> Tetrahydrofolate. Tetrahydrofolate + NAD+ <=> Dihydrofolate + NADH + H+ (R00936, EC 1.5.1.3). Catalysed by dihydrofolate reductase: J0B03_08220.
* Dihydrofolate <=> Tetrahydrofolate. Tetrahydrofolate + NADP+ <=> Dihydrofolate + NADPH + H+ (R00939, EC 1.5.1.3). Catalysed by dihydrofolate reductase: J0B03_08220.
* 5,10-Methylenetetrahydrofolate <=> Tetrahydrofolate. 5,10-Methylenetetrahydrofolate + dUMP + NADPH + H+ <=> Tetrahydrofolate + dTMP + NADP+ (R06613, EC 2.1.1.148). Catalysed by thymidylate synthase (FAD): J0B03_06595.
* 5,10-Methylenetetrahydrofolate => 5-Methyltetrahydrofolate. 5-Methyltetrahydrofolate + NAD+ <=> 5,10-Methylenetetrahydrofolate + NADH + H+ (R07168, EC 1.5.1.54). Catalysed by methylenetetrahydrofolate reductase (NADH): J0B03_10755, J0B03_01950.
* 5,10-Methenyltetrahydrofolate => Folinic acid. Folinic acid <=> 5,10-Methenyltetrahydrofolate + H2O (R02300, EC 2.1.2.10). Catalysed by glycine cleavage system T protein (aminomethyltransferase): J0B03_07460.
* Folinic acid => 5,10-Methenyltetrahydrofolate. ATP + Folinic acid + H+ <=> ADP + Orthophosphate + 5,10-Methenyltetrahydrofolate (R02301, EC 6.3.3.2). Catalysed by 5-formyltetrahydrofolate cyclo-ligase: J0B03_11060.
* 5,10-Methenyltetrahydrofolate => Tetrahydrofolate. 5'-Phosphoribosylglycinamide + 5,10-Methenyltetrahydrofolate + H2O <=> 5'-Phosphoribosyl-N-formylglycinamide + Tetrahydrofolate (R04326, EC 2.1.2.2). Catalysed by phosphoribosylglycinamide formyltransferase 1: J0B03_06150.
* 10-Formyltetrahydrofolate => Tetrahydrofolate. L-Methionyl-tRNA + 10-Formyltetrahydrofolate <=> Tetrahydrofolate + N-Formylmethionyl-tRNA (R03940, EC 2.1.2.9). Catalysed by methionyl-tRNA formyltransferase: J0B03_01250.
* 10-Formyltetrahydrofolate <=> Tetrahydrofolate. 10-Formyltetrahydrofolate + 5'-Phosphoribosylglycinamide <=> Tetrahydrofolate + 5'-Phosphoribosyl-N-formylglycinamide (R04325, EC 2.1.2.2). Catalysed by phosphoribosylglycinamide formyltransferase 1: J0B03_06150.
* 10-Formyltetrahydrofolate <=> Tetrahydrofolate. 10-Formyltetrahydrofolate + 1-(5'-Phosphoribosyl)-5-amino-4-imidazolecarboxamide <=> Tetrahydrofolate + 1-(5'-Phosphoribosyl)-5-formamido-4-imidazolecarboxamide (R04560, EC 2.1.2.3). Catalysed by phosphoribosylaminoimidazolecarboxamide formyltransferase / IMP cyclohydrolase: purH (J0B03_06145).
* Folate => Tetrahydrofolate. Tetrahydrofolate + 2 NAD+ <=> Folate + 2 NADH + 2 H+ (R00937, EC 1.5.1.3). Catalysed by dihydrofolate reductase: J0B03_08220.
* Folate => Tetrahydrofolate. Tetrahydrofolate + 2 NADP+ <=> Folate + 2 NADPH + 2 H+ (R00940, EC 1.5.1.3). Catalysed by dihydrofolate reductase: J0B03_08220.
* Folate <=> Dihydrofolate. Dihydrofolate + NAD+ <=> Folate + NADH + H+ (R02235, EC 1.5.1.3). Catalysed by dihydrofolate reductase: J0B03_08220.
* Folate <=> Dihydrofolate. Dihydrofolate + NADP+ <=> Folate + NADPH + H+ (R02236, EC 1.5.1.3). Catalysed by dihydrofolate reductase: J0B03_08220.

Other genes on the map
* J0B03_10760: methylenetetrahydrofolate reductase C-terminal domain-containing protein [K25007]
* rsxC (J0B03_10765): electron transport complex subunit RsxC [K25008; EC 7.-.-.-]

Modules complete in this genome
* C1-unit interconversion, prokaryotes (M00140)
